Organism: Olea europaea
Source: MapMan bin assignment (PLAZA 5.0)

Genes assigned to this bin (1):
- Oeu025750.1

MapMan bin: RNA processing > RNA modification > N6-threonylcarbamoylation > KEOPS/EKC threonylcarbamoyl-AMP synthase complex > component BUD32
Identifier: 16.5.2.2.2
Parent bin: RNA processing > RNA modification > N6-threonylcarbamoylation > KEOPS/EKC threonylcarbamoyl-AMP synthase complex
